Valine, leucine, and isoleucine metabolism in Salmonella bongori serovar 66 z41 str SA19983605
Subsystem of AGORA2 Salmonella bongori serovar 66 z41 str SA19983605, a genome-scale metabolic model of Salmonella bongori serovar 66 z41 str SA19983605, version 2.01. It holds 26 reactions and 24 genes.

1. (R)-2,3-Dihydroxy-3-methylpentanoate:NADP+ oxidoreductase (23DHMPO), EC 1.1.1.86
   (R)-2,3-Dihydroxy-3-methylpentanoate + NADP+ ⇌ (R)-3-Hydroxy-3-methyl-2-oxopentanoate + H+ + NADPH  (cytosol)
   Genes: LFZ56_RS21650

2. (S)-2-Aceto-2-hydroxybutanoate isomerase (2AHBUTI), EC 1.1.1.86, 5.4.99.3
   (S)-2-Aceto-2-hydroxybutanoate ⇌ (R)-3-Hydroxy-3-methyl-2-oxopentanoate  (cytosol)
   Genes: LFZ56_RS21650

3. acyl-CoA dehydrogenase (Isobutiryl-CoA) (ACOADH2), EC 1.3.8.1
   2 isobutyryl-CoA(4-) + O2 → 2 2-Methylprop-2-enoyl-CoA + 2 H2O  (cytosol)
   Genes: LFZ56_RS17085

4. dihydroxy-acid dehydratase (2,3-dihydroxy-3-methylbutanoate) (DHAD1), EC 4.2.1.9
   (R)-2,3-Dihydroxy-3-methylbutanoate → 3-methyl-2-oxobutanoate + H2O  (cytosol)
   Genes: LFZ56_RS21665

5. 3-methyl-2-oxobutanoate synthase (3MOBS), EC 2.3.3.13, 4.1.3.12
   3-Carboxy-3-hydroxy-4-methylpentanoate + CoA + H+ ⇌ 3-methyl-2-oxobutanoate + Acetyl-CoA + H2O  (cytosol)
   Genes: LFZ56_RS17905

6. Valine Transaminase (VALTA), EC 2.6.1.42, 2.6.1.6
   2-Oxoglutarate + L-valine ⇌ 3-methyl-2-oxobutanoate + L-glutamate  (cytosol)
   Genes: LFZ56_RS21670

7. Valine-pyruvate aminotransferase, reversible (VPAMTr), EC 2.6.1.66
   Pyruvate + L-valine ⇌ 3-methyl-2-oxobutanoate + L-alanine  (cytosol)
   Genes: LFZ56_RS00760

8. Isoleucine Transaminase (ILETA), EC 2.6.1.42
   2-Oxoglutarate + L-isoleucine ⇌ 3-methyl-2-oxopentanoate + L-glutamate  (cytosol)
   Genes: LFZ56_RS21670

9. 2-oxoisovalerate dehydrogenase (acylating; 3-methyl-2-oxopentanoate) (OIVD3), EC 1.2.1.25
   3-methyl-2-oxopentanoate + CoA + NAD+ → 2-methylbutanoyl-CoA(4-) + CO2 + NADH  (cytosol)

10. (S)-2-methylbutanoyl-CoA:oxygen 2,3-oxidoreductase (ACOAD20), EC 1.3.8.1
   2 2-methylbutanoyl-CoA(4-) + O2 → 2 2-methylcrotonoyl-CoA(4-) + 2 H2O  (cytosol)
   Genes: LFZ56_RS17085

11. Leucine Transaminase (LEUTA), EC 2.6.1.42, 2.6.1.6, 2.6.1.67
   2-Oxoglutarate + L-leucine ⇌ 4-methyl-2-oxopentanoate + L-glutamate  (cytosol)
   Genes: LFZ56_RS21670

12. 2-oxoisovalerate dehydrogenase (acylating; 4-methyl-2-oxopentaoate) (OIVD1r), EC 1.2.1.25
   4-methyl-2-oxopentanoate + CoA + NAD+ ⇌ CO2 + Isovaleryl-CoA + NADH  (cytosol)

13. Dihydroxy-acid dehydratase (2,3-dihydroxy-3-methylpentanoate) (DHAD2), EC 4.2.1.9
   (R)-2,3-Dihydroxy-3-methylpentanoate → 3-methyl-2-oxopentanoate + H2O  (cytosol)
   Genes: LFZ56_RS21665

14. 3 hydroxyisobutyrate dehydrogenase (HIBD), EC 1.1.1.31
   3-hydroxy-2-methylpropanoate + NAD+ → 2-methyl-3-oxopropanoate + H+ + NADH  (cytosol)
   Genes: LFZ56_RS06805 or LFZ56_RS21300 or LFZ56_RS21260

15. 3-isopropylmalate dehydrogenase (EC 1.1.1.85) (IPMDr)
   3-Carboxy-2-hydroxy-4-methylpentanoate + NAD+ ⇌ 3-Carboxy-4-methyl-2-oxopentanoate + H+ + NADH  (cytosol)
   Genes: LFZ56_RS17910

16. 3-isopropylmalate dehydratase (IPPMIa), EC 4.2.1.33
   3-Carboxy-2-hydroxy-4-methylpentanoate ⇌ 2-Isopropylmaleate + H2O  (cytosol)
   Genes: LFZ56_RS17920 or LFZ56_RS17915 or (LFZ56_RS17920 and LFZ56_RS17915)

17. 2-isopropylmalate hydratase (IPPMIb), EC 4.2.1.33
   2-Isopropylmaleate + H2O ⇌ 3-Carboxy-3-hydroxy-4-methylpentanoate  (cytosol)
   Genes: LFZ56_RS17920 or LFZ56_RS17915 or (LFZ56_RS17920 and LFZ56_RS17915)

18. ketol-acid reductoisomerase (2,3-dihydroxy-3-methylbutanoate) (KARA1), EC 1.1.1.86
   (R)-2,3-Dihydroxy-3-methylbutanoate + NADP+ ⇌ (S)-2-Acetolactate + H+ + NADPH  (cytosol)
   Genes: LFZ56_RS21650

19. 2-Acetolactate pyruvate-lyase (carboxylating) (ACLS_b), EC 2.2.1.6
   (S)-2-Acetolactate + Thiamine diphosphate ⇌ Hydroxy ethyl Thiamin diphosphate + Pyruvate  (cytosol)
   Genes: (LFZ56_RS00210 or LFZ56_RS21680 or LFZ56_RS17885) and (LFZ56_RS17880 or LFZ56_RS21675 or LFZ56_RS00215)

20. (S)-2-Aceto-2-hydroxybutanoate pyruvate-lyase (carboxylating) (ACHBPL), EC 2.2.1.6
   2-Oxobutanoate + Hydroxy ethyl Thiamin diphosphate ⇌ (S)-2-Aceto-2-hydroxybutanoate + Thiamine diphosphate  (cytosol)
   Genes: (LFZ56_RS00215 or LFZ56_RS17880 or LFZ56_RS21675) and (LFZ56_RS17885 or LFZ56_RS00210 or LFZ56_RS21680)

21. pyruvatethiamin diphosphate acetaldehydetransferase (ACLS_a), EC 2.2.1.6
   H+ + Pyruvate + Thiamine diphosphate → CO2 + Hydroxy ethyl Thiamin diphosphate  (cytosol)
   Genes: LFZ56_RS06570 or ((LFZ56_RS17885 or LFZ56_RS21680 or LFZ56_RS00210) and (LFZ56_RS00215 or LFZ56_RS21675 or LFZ56_RS17880)) or LFZ56_RS17665

22. Lipoamide synthase (LPAMS), EC 1.2.4.1
   S-Acetyldihydrolipoamide + Thiamine diphosphate → Hydroxy ethyl Thiamin diphosphate + lipoamide  (cytosol)
   Genes: LFZ56_RS17665

23. (S)-2-Acetolactate isomerase (ALACI), EC 5.4.99.3, 1.1.1.86
   (S)-2-Acetolactate ⇌ 2-Oxo-3-hydroxyisovalerate  (cytosol)
   Genes: LFZ56_RS21650

24. ketol-acid reductoisomerase (2,3-dihydroxy-3-methylbutanoate) (KARA3), EC 1.1.1.86
   (R)-2,3-Dihydroxy-3-methylbutanoate + NADP+ ⇌ 2-Oxo-3-hydroxyisovalerate + H+ + NADPH  (cytosol)
   Genes: LFZ56_RS21650

25. 2-Methylacetyl-CoA thiolase (MACCOAT), EC 2.3.1.16
   2-methylacetoacetyl-CoA(4-) + CoA → Acetyl-CoA + Propanoyl-CoA  (cytosol)
   Genes: LFZ56_RS21305 or LFZ56_RS06800 or LFZ56_RS21265

26. Methylmalonyl Coenzyme A Decarboxylase (MMCD), EC 4.1.1.9
   H+ + (S)-methylmalonyl-CoA(5-) → CO2 + Propanoyl-CoA  (cytosol)
   Genes: LFZ56_RS04110